16S rRNA modification in Segniliparus rotundus DSM 44985

Genome GCF_000092825.1 (Actinomycetota); 8 of 16 orthologous groups present.

- RsmA, 16S rRNA A1518 and A1519 N6-dimethyltransferase RsmA/KsgA/DIM1 (COG0030; EC 2.1.1.182): SROT_RS11205 (WP_013139138.1, 285 aa), SROT_RS14635 (WP_148223464.1, 188 aa)
  adenosine(1518)/adenosine(1519) in 16S rRNA + 4 S-adenosyl-L-methionine = N(6)-dimethyladenosine(1518)/N(6)-dimethyladenosine(1519) in 16S rRNA + 4 S-adenosyl-L-homocysteine + 4 H(+)
- RsmD, 16S rRNA G966 N2-methylase RsmD (COG0742; EC 2.1.1.171): SROT_RS13990 (WP_013139673.1, 186 aa)
  guanosine(966) in 16S rRNA + S-adenosyl-L-methionine = N(2)-methylguanosine(966) in 16S rRNA + S-adenosyl-L-homocysteine + H(+)
- RsmG, 16S rRNA G527 N7-methylase RsmG (COG0357; EC 2.1.1.170): SROT_RS15360 (WP_013139941.1, 228 aa)
  guanosine(527) in 16S rRNA + S-adenosyl-L-methionine = N(7)-methylguanosine(527) in 16S rRNA + S-adenosyl-L-homocysteine
- RmsH, 16S rRNA C1402 N4-methylase RsmH (COG0275; EC 2.1.1.199): SROT_RS05410 (WP_013138008.1, 319 aa)
  cytidine(1402) in 16S rRNA + S-adenosyl-L-methionine = N(4)-methylcytidine(1402) in 16S rRNA + S-adenosyl-L-homocysteine + H(+)
- RsmI, 16S rRNA C1402 (ribose-2'-O) methylase RsmI (COG0313; EC 2.1.1.198): SROT_RS11235 (WP_013139145.1, 276 aa)
  cytidine(1402) in 16S rRNA + S-adenosyl-L-methionine = 2'-O-methylcytidine(1402) in 16S rRNA + S-adenosyl-L-homocysteine + H(+)
- RimM, 16S rRNA maturation factor RimM (COG0806): SROT_RS09840 (WP_041407167.1, 175 aa)
- RsuA, 16S rRNA U516 or 23S rRNA U2605 pseudouridylate synthase RsuA (COG1187; EC 5.4.99.19): SROT_RS06485 (WP_013138221.1, 272 aa)
  uridine(516) in 16S rRNA = pseudouridine(516) in 16S rRNA
- YbeY, 16S rRNA maturation RNase YbeY (COG0319): SROT_RS07560 (WP_013138426.1, 180 aa)
Not found in this genome: RsmB (COG0144), RsmC (COG2813), RsmE (COG1385), IMP4 (COG2136), Nop10 (COG2260), Tsr3 (COG2042), GAR1 (COG3277), RlmE (COG0293)
